Pentose and glucuronate interconversion in Litoreibacter meonggei

Class: Carbohydrate metabolism. Proteins placed by automatic annotation (unreviewed entries).

Member: glucuronate isomerase (EC 5.3.1.12). Genes: uxaC (BCF46_2194, A0A497WFT7)
  D-glucuronate = D-fructuronate [RHEA:13049]
  aldehydo-D-galacturonate = keto-D-tagaturonate [RHEA:27702]
Member: mannonate dehydratase (EC 4.2.1.8). Genes: uxuA (BCF46_3579, A0A497VPQ5)
  D-mannonate = 2-dehydro-3-deoxy-D-gluconate + H2O [RHEA:20097]
